Terpenoid backbone biosynthesis in Methanobacterium paludis
Subsystem of KBase model GCF_000214725.1, a genome-scale metabolic model of Methanobacterium paludis. It holds 10 reactions and 4 genes.
The model file names no subsystems; reactions are grouped by the subsystem or pathway that their identifiers have in BiGG, VMH, KEGG or MetaCyc, so a group may be only a fragment of its pathway.

reaction | equation | compartment | EC | gene rule | PMID
(R)-Mevalonate:NADP+ oxidoreductase (CoA acylating) | 2 NADPH + 2 H+ + HMG-CoA -> 2 NADP + CoA + Mevalonic acid | cytosol | 1.1.1.34 | - | -
ATP:(R)-mevalonate 5-phosphotransferase | ATP + Mevalonic acid <-> ADP + H+ + 5-phosphomevalonate | cytosol | 2.7.1.36 | mvk | -
ATP:(R)-5-phosphomevalonate phosphotransferase | ATP + H+ + 5-phosphomevalonate -> ADP + 5-diphosphomevalonate | cytosol | 2.7.4.2 | - | -
ATP:(R)-5-diphosphomevalonate carboxy-lyase (adding ATP; isopentenyl-diphosphate-forming) | ATP + 5-diphosphomevalonate -> ADP + Phosphate + CO2 + Isopentenyldiphosphate | cytosol | 4.1.1.33 | - | -
trans,trans-Farnesyl-diphosphate:isopentenyl-diphosphate farnesyltranstransferase | Isopentenyldiphosphate + Farnesyldiphosphate -> PPi + H+ + Geranylgeranyl diphosphate | cytosol | 2.5.1.29 | idsA | -
Isopentenyl-diphosphate delta3-delta2-isomerase | Isopentenyldiphosphate <-> DMAPP | cytosol | 5.3.3.2 | MSWAN_RS03945 or fni | -
Dimethylallyl-diphosphate:isopentenyl-diphosphate | Isopentenyldiphosphate + DMAPP -> PPi + H+ + Geranyldiphosphate | cytosol | 2.5.1.1 | idsA | -
Geranyl-diphosphate:isopentenyl-diphosphate geranyltrans-transferase | Isopentenyldiphosphate + Geranyldiphosphate -> PPi + H+ + Farnesyldiphosphate | cytosol | 2.5.1.10 | idsA | -
Undecaprenyl diphosphate synthase | 8 Isopentenyldiphosphate + Farnesyldiphosphate -> 8 PPi + 8 H+ + Bactoprenyl diphosphate | cytosol | 2.5.1.31 | - | -
(2E,6E)-farnesyl-diphosphate:isopentenyl-diphosphate farnesyltranstransferase (adding 3 isopentenyl units) | 3 Isopentenyldiphosphate + Farnesyldiphosphate -> 3 PPi + 3 H+ + all-trans-Hexaprenyl diphosphate | cytosol | 2.5.1.83 | - | -

Genes: idsA, MSWAN_RS03945, fni, mvk